glyoxylate cycle in Chlorella ohadii
Subsystem of Chlorella Ohadii GEM (fayazsoleymani/c_ohadii_GEM), a genome-scale metabolic model of Chlorella ohadii. It holds 5 reactions and 16 genes.
The model file names no subsystems; reactions are grouped by the subsystem or pathway that their identifiers have in BiGG, VMH, KEGG or MetaCyc, so a group may be only a fragment of its pathway.

1. malate synthase A;Malate synthase G GlcB;malate synthase G (arm_MALSYN-RXN), EC 2.3.3.9
   acetyl-CoA [cytoplasm] + glyoxylate [cytoplasm] + H2O [cytoplasm] → pmet_MALSYN-RXN [0]
   Genes: KAI7842679.1 or KAI7842680.1 or KAI7843294.1 or KAI7843295.1 or KAI7843968.1

2. 1-18:3-2-18:2-monogalactosyldiacylglycerol desaturase (RXN-8369), EC 1.14.99.35
   1-18:3-2-18:2-monogalactosyldiacylglycerol + 2 Reduced-ferredoxins + 2 H+ + oxygen → 1-18:3-2-18:3-monogalactosyldiacylglycerol + 2 Oxidized-ferredoxins + 2 H2O  (thylakoidPlastid)
   Genes: KAI7841385.1

3. glycoprotein endo-alpha-1,2-mannosidase (3.2.1.130-RXN), EC 3.2.1.130
   H2O + GlcMan9GlcNAc2-proteins → D-glucosyl-alpha(1rarr3)- alpha-D-mannose + Man8-GlcNAc2-protein-A123B12  (cytoplasm)
   Genes: KAI7837064.1

4. 3oxoacyl-acp synthase (c18:0) (R07762)
   Malonyl-[acyl-carrier protein] + hexadecanoyl-acp → 3-oxo-stearoyl-ACPs + Acyl-carrier protein + CO2  (cytoplasm)
   Genes: KAI7840743.1 or (KAI7839836.1 and KAI7841988.1) or KAI7838733.1 or KAI7840744.1 or KAI7836640.1 or KAI7844434.1 Closed in the default model.

5. serine hydroxymethyltransferase;5,10-methylenetetrahydrofolate:glycine hydroxymethyltransferase_cytoplasm (dRXN_GLYOHMETRANS-RXN_CYTOPLASM)
   L-serine + THF-GLU-N → glycine + METHYLENE-THF-GLU-N + H2O  (cytoplasm)
   Genes: KAI7836287.1 or KAI7844416.1 Closed in the default model.